Organism: Sulfurovum lithotrophicum. Proteins placed by automatic annotation (unreviewed entries).

Sub-pathway: L-homoserine from L-aspartate
Step 1 of 3: aspartate kinase (EC 2.7.2.4). Genes: YH65_08940 (A0A7U4M271)
  L-aspartate + ATP = 4-phospho-L-aspartate + ADP [RHEA:23776]
Step 2 of 3: aspartate-semialdehyde dehydrogenase (EC 1.2.1.11). Genes: asd (YH65_03755, A0A7U4M0J7)
  L-aspartate 4-semialdehyde + phosphate + NADP(+) = 4-phospho-L-aspartate + NADPH + H(+) [RHEA:24284]
Step 3 of 3: homoserine dehydrogenase (EC 1.1.1.3). Genes: YH65_09920 (A0A7U4RR91)
  L-homoserine + NADP(+) = L-aspartate 4-semialdehyde + NADPH + H(+) [RHEA:15761]

Sub-pathway: L-methionine from L-homocysteine (MetE route)
Step 1 of 1: 5-methyltetrahydropteroyltriglutamate--homocysteine S-methyltransferase (EC 2.1.1.14). Genes: metE (YH65_08525, A0A7U4M234)
  5-methyltetrahydropteroyltri-L-glutamate + L-homocysteine = tetrahydropteroyltri-L-glutamate + L-methionine [RHEA:21196]

Sub-pathway: L-methionine from L-homocysteine (MetH route)
Step 1 of 1: methionine synthase (EC 2.1.1.13). Genes: YH65_02980 (A0A7U4M099)
  (6S)-5-methyl-5,6,7,8-tetrahydrofolate + L-homocysteine = (6S)-5,6,7,8-tetrahydrofolate + L-methionine [RHEA:11172]

Sub-pathway: O-acetyl-L-homoserine from L-homoserine
Step 1 of 1: homoserine O-acetyltransferase (EC 2.3.1.31). Genes: metX (YH65_03125, A0A7U4M0A4)
  L-homoserine + acetyl-CoA = O-acetyl-L-homoserine + CoA [RHEA:13701]

Pathway: L-methionine biosynthesis via de novo pathway (amino-acid biosynthesis) in Sulfurovum lithotrophicum.
